Prostaglandin biosynthesis in Toxocara canis

Class: Lipid metabolism. Proteins placed by automatic annotation (unreviewed entries).

Member: prostaglandin-E synthase (EC 5.3.99.3). Genes: Ptges2 (Tcan_13608, A0A0B2VY83), A0A183UCL0
  prostaglandin H2 = prostaglandin E2 [RHEA:12893]
  prostaglandin H2 = (12S)-hydroxy-(5Z,8E,10E)-heptadecatrienoate + malonaldehyde [RHEA:48644]
